Organism: Oryza nivara
Source: OnivaraCyc enzyme list, placed on PMN pathways by enzyme name (computationally predicted pathway/genome database)

Reactions in order:
1. β-D-fructofuranose 6-phosphate <=> D-mannopyranose 6-phosphate (EC 5.3.1.8)
   enzyme: mannose-6-phosphate isomerase, encoded by ONIVA02G30500, ONIVA01G01980, ONIVA11G21870, ONIVA09G07890
2. D-mannopyranose 6-phosphate => α-D-mannose 1-phosphate (EC 5.4.2.8)
   enzyme: phosphomannomutase, encoded by ONIVA04G28900, ONIVA03G29420, ONIVA07G10610
3. H+ + α-D-mannose 1-phosphate + GTP => GDP-α-D-mannose + diphosphate (EC 2.7.7.13)
   enzyme: mannose-1-phosphate guanylyltransferase, encoded by ONIVA08G07520, ONIVA03G13130, ONIVA03G08640, ONIVA01G42070
4. GDP-α-D-mannose <=> GDP-β-L-galactose (EC 5.1.3.18)
   enzyme: GDP-D-mannose:GDP-L-gulose epimerase, encoded by ONIVA11G18130, ONIVA10G09450
5. GDP-β-L-galactose + phosphate => H+ + GDP + β-L-galactose 1-phosphate (EC 2.7.7.69)
   enzyme: GDP-L-galactose phosphorylase, encoded by ONIVA12G04740, ONIVA12G17470, ONIVA01G45770
6. β-L-galactose 1-phosphate + H2O => L-galactopyranose + phosphate (EC 3.1.3.93)
   enzyme: L-galactose 1-phosphate phosphatase, encoded by ONIVA07G04770
7. L-galactopyranose + NAD+ => H+ + L-galactono-1,4-lactone + NADH (EC 1.1.1.316)
   enzyme: L-galactose dehydrogenase, encoded by ONIVA12G12380
8. 2 oxidized c-type cytochrome + L-galactono-1,4-lactone => L-ascorbate + 2 reduced c-type cytochrome + 3 H+ (EC 1.3.2.3)
   enzyme: L-galactono-1,4-lactone dehydrogenase, encoded by ONIVA06G03390

Genes (19): ONIVA02G30500, ONIVA01G01980, ONIVA11G21870, ONIVA09G07890, ONIVA04G28900, ONIVA03G29420, ONIVA07G10610, ONIVA08G07520, ONIVA03G13130, ONIVA03G08640, ONIVA01G42070, ONIVA11G18130, ONIVA10G09450, ONIVA12G04740, ONIVA12G17470, ONIVA01G45770, ONIVA07G04770, ONIVA12G12380, ONIVA06G03390

Pathway name: L-ascorbate biosynthesis I (L-galactose pathway)

Identifier: PWY-882
Synonyms: vitamin C biosynthesis; ascorbic acid biosynthesis; L-ascorbic acid biosynthesis I; Smirnoff-Wheeler pathway
Pathway class: Ascorbate Biosynthesis
Evidence in the reference record: computational

Summary (from the reference record of this pathway):
Ascorbate (vitamin C) is an important antioxidant and an enzyme cofactor. Higher plants and higher animals (but not humans) can synthesize ascorbate. Plants provide the major dietary vitamin C source for humans. The plant ascorbate biosynthesis pathways have only been recently proposed. They differ from what was found in mammals. About the different routes of ascorbate biosynthesis in plants: The existence of alternative routes in plants and the contribution of each route to ascorbate biosynthesis in vivo have been under debate. Wheeler et al originally proposed a so called linear L-galactose pathway (depicted here) that will require PMI (phosphomannose isomerase), PMM (phosphomannomutase) and VTC1 (GDP-D-mannose pyrophosphorylase) among the others [PMID 9620799]. The failure of detecting PMI activity in many plants in the past has prompted the search for alternative routes and the subsequent proposal of the L-gulose pathway (see L-ascorbate biosynthesis II (plants, L-gulose pathway)) [PMID 12954627], VTC2 cycle (see VTC2 cycle) [PMID 17485667], and extended VTC2 cycle (see extended VTC2 cycle) [PMID 17950389]. However, the recent detection of PMI activity in Arabidopsis, the lower ascorbate contents observed in a PMI silencing line of tobacco, and conversely the higher ascorbate contents obtained in a PMI over-expressing line, and the lower ascorbate levels in the Arabidopsis VTC1 mutants all argue in favor of the linear L-galactose pathway (reviewed in [PMID 18824398]). Another controversial is on VTC2/VTC5. Two activities of VTC2 have been reported, GDP-L-galactose phosphorylase and GDP-L-galactose: hexose-1-P guanylyltransferase. One study suggested the major activity of VTC2 being the guanylyltransferase activity [PMID 17485667], whereas another study suggested phosphorylase being the major activity of VTC2 [PMID 17462988]. The guanylyltransferase activity is critical for the VTC2 cycle and the extended VTC2 cycle. Nonetheless, both activities lead to the formation of L-galactose-1-P, an intermediate in the L-galactose pathway. Arabidopsis double mutants of VTC2/VTC5 are seedling lethal, which can be rescued by supplementation with L-galactose [PMID 17877701]. It demonstrates that the L-galactose pathway is a critical source of ascorbate, at least in Arabidopsis. The extended VTC2 cycle, includes an extra yet unidentified enzyme in comparison with the VTC2 cycle. The putative GDP-D-mannose 2"-epimerase catalyzes the reversible conversion of GDP-D-glucose to GDP-D-mannose. GDP-D-glucose, that can be formed by VTC2, strongly inhibits the GDP-D-mannose 3",5"-epimerase, another enzyme in the VTC2 cycle. Thus, the conversion of the "toxic" GDP-D-glucose by the extended VTC2 cycle puts the pathway in favor over the original VTC2 cycle (reviewed in [PMID 17950389]). In addition, the extended VTC2 cycle can make direct use of D-glucose-1-P which is derived from photosynthesis. The intermediate GDP-sugars in ascorbate biosynthesis are also substrates for cell wall polysaccharides and protein glycosylation. Regulation of ascorbate biosynthesis: Ascorabte biosynthesis is regulated at multiple levels (reviewed in [PMID 18824398]). Jasmonates, which have been shown to increase ascorbate levels in Arabidopsis, were found to induce expression of several genes in the ascorbate biosynthesis pathway, including VTC1, GME (GDP-D-mannose 3",5"-epimerase), and VTC2/VTC5. In addition, VTC2/VTC5, VTC4 (L-galactose-1-P phosphatase), and L-galactono-1,4-lactone dehydrogenase which catalyzes the last step of the L-galactose pathway, were shown regulated by light. The enzyme activity of GME was found under feedback inhibition. Feedback inhibition of VTC2, not at the enzyme activity level, were indicated at the transcriptional level. Experiments with Arabidopsis cell suspension culture indicate that the rate limiting step in ascorbate biosynthesis occurs between D-mannose and L-galactose [PMID 10517845, 16413588]. GME possibly catalyzes the rate limiting step in this pathway [PMID 16413588].
